# Fatty acid elongation - Rhinichthys klamathensis goyatoka (western speckled dace)
KEGG pathway rkg00062
Organism: Rhinichthys klamathensis goyatoka (western speckled dace) (Eukaryotes > Animals > Fishes > Cypriniformes)
Projected from a reference pathway through KEGG orthologs, so not all of it need apply to this organism.
Class: Metabolism > Lipid metabolism

## Fatty acid elongation in mitochondria (module M00085, complete in this genome)
1. Acyl-CoA + Acetyl-CoA => 3-Oxoacyl-CoA. Acyl-CoA + Acetyl-CoA <=> CoA + 3-Oxoacyl-CoA (R00391, EC 2.3.1.16). Catalysed by acetyl-CoA acyltransferase: hadhb (130103215).
2. 3-Oxoacyl-CoA <=> (3S)-3-Hydroxyacyl-CoA. (3S)-3-Hydroxyacyl-CoA + NAD+ <=> 3-Oxoacyl-CoA + NADH + H+ (R01778, EC 1.1.1.211, 1.1.1.35). Catalysed by 3-hydroxyacyl-CoA dehydrogenase: hadh (130087329); enoyl-CoA hydratase / long-chain 3-hydroxyacyl-CoA dehydrogenase: hadhab (130080259), hadhaa (130103211).
3. (3S)-3-Hydroxyacyl-CoA <=> trans-2,3-Dehydroacyl-CoA. (3S)-3-Hydroxyacyl-CoA <=> trans-2,3-Dehydroacyl-CoA + H2O (R02685, EC 4.2.1.17). Catalysed by enoyl-CoA hydratase: echs1 (130089669); enoyl-CoA hydratase / long-chain 3-hydroxyacyl-CoA dehydrogenase: hadhab, hadhaa.
4. trans-2,3-Dehydroacyl-CoA => Acyl-CoA. Acyl-CoA + NADP+ <=> trans-2,3-Dehydroacyl-CoA + NADPH + H+ (R07162, EC 1.3.1.38). Catalysed by mitochondrial enoyl-[acyl-carrier protein] reductase / trans-2-enoyl-CoA reductase: 130090195, mecr (130096584).
5. From the substrate of step 1: Butanoyl-CoA + Acetyl-CoA => 3-Oxohexanoyl-CoA. Acetyl-CoA + Butanoyl-CoA <=> CoA + 3-Oxohexanoyl-CoA (R01177, EC 2.3.1.16). Catalysed by acetyl-CoA acyltransferase: hadhb.
6. 3-Oxohexanoyl-CoA <=> (S)-Hydroxyhexanoyl-CoA. (S)-Hydroxyhexanoyl-CoA + NAD+ <=> 3-Oxohexanoyl-CoA + NADH + H+ (R04748, EC 1.1.1.211, 1.1.1.35). Catalysed by 3-hydroxyacyl-CoA dehydrogenase: hadh; enoyl-CoA hydratase / long-chain 3-hydroxyacyl-CoA dehydrogenase: hadhab, hadhaa.
7. (S)-Hydroxyhexanoyl-CoA <=> trans-Hex-2-enoyl-CoA. (S)-Hydroxyhexanoyl-CoA <=> trans-Hex-2-enoyl-CoA + H2O (R04749, EC 4.2.1.17). Catalysed by enoyl-CoA hydratase: echs1; enoyl-CoA hydratase / long-chain 3-hydroxyacyl-CoA dehydrogenase: hadhab, hadhaa.
8. trans-Hex-2-enoyl-CoA => Hexanoyl-CoA. trans-Hex-2-enoyl-CoA + NADPH + H+ <=> Hexanoyl-CoA + NADP+ (R06985, EC 1.3.1.38). Catalysed by mitochondrial enoyl-[acyl-carrier protein] reductase / trans-2-enoyl-CoA reductase: 130090195, mecr.
9. Hexanoyl-CoA + Acetyl-CoA => 3-Oxooctanoyl-CoA. Hexanoyl-CoA + Acetyl-CoA <=> CoA + 3-Oxooctanoyl-CoA (R04747, EC 2.3.1.16). Catalysed by acetyl-CoA acyltransferase: hadhb.
10. 3-Oxooctanoyl-CoA <=> (S)-3-Hydroxyoctanoyl-CoA. (S)-3-Hydroxyoctanoyl-CoA + NAD+ <=> 3-Oxooctanoyl-CoA + NADH + H+ (R04745, EC 1.1.1.211, 1.1.1.35). Catalysed by 3-hydroxyacyl-CoA dehydrogenase: hadh; enoyl-CoA hydratase / long-chain 3-hydroxyacyl-CoA dehydrogenase: hadhab, hadhaa.
11. (S)-3-Hydroxyoctanoyl-CoA <=> trans-Oct-2-enoyl-CoA. (S)-3-Hydroxyoctanoyl-CoA <=> trans-Oct-2-enoyl-CoA + H2O (R04746, EC 4.2.1.17). Catalysed by enoyl-CoA hydratase: echs1; enoyl-CoA hydratase / long-chain 3-hydroxyacyl-CoA dehydrogenase: hadhab, hadhaa.
12. trans-Oct-2-enoyl-CoA => Octanoyl-CoA. Octanoyl-CoA + NADP+ <=> trans-Oct-2-enoyl-CoA + NADPH + H+ (R03776, EC 1.3.1.38). Catalysed by mitochondrial enoyl-[acyl-carrier protein] reductase / trans-2-enoyl-CoA reductase: 130090195, mecr.
13. Octanoyl-CoA + Acetyl-CoA => 3-Oxodecanoyl-CoA. Octanoyl-CoA + Acetyl-CoA <=> CoA + 3-Oxodecanoyl-CoA (R03778, EC 2.3.1.16). Catalysed by acetyl-CoA acyltransferase: hadhb.
14. 3-Oxodecanoyl-CoA <=> (S)-Hydroxydecanoyl-CoA. (S)-Hydroxydecanoyl-CoA + NAD+ <=> 3-Oxodecanoyl-CoA + NADH + H+ (R04743, EC 1.1.1.211, 1.1.1.35). Catalysed by 3-hydroxyacyl-CoA dehydrogenase: hadh; enoyl-CoA hydratase / long-chain 3-hydroxyacyl-CoA dehydrogenase: hadhab, hadhaa.
15. (S)-Hydroxydecanoyl-CoA <=> trans-Dec-2-enoyl-CoA. (S)-Hydroxydecanoyl-CoA <=> trans-Dec-2-enoyl-CoA + H2O (R04744, EC 4.2.1.17). Catalysed by enoyl-CoA hydratase: echs1; enoyl-CoA hydratase / long-chain 3-hydroxyacyl-CoA dehydrogenase: hadhab, hadhaa.
16. trans-Dec-2-enoyl-CoA => Decanoyl-CoA. Decanoyl-CoA + NADP+ <=> trans-Dec-2-enoyl-CoA + NADPH + H+ (R04753, EC 1.3.1.38). Catalysed by mitochondrial enoyl-[acyl-carrier protein] reductase / trans-2-enoyl-CoA reductase: 130090195, mecr.
17. Decanoyl-CoA + Acetyl-CoA => 3-Oxododecanoyl-CoA. Decanoyl-CoA + Acetyl-CoA <=> CoA + 3-Oxododecanoyl-CoA (R04742, EC 2.3.1.16). Catalysed by acetyl-CoA acyltransferase: hadhb.
18. 3-Oxododecanoyl-CoA <=> (S)-3-Hydroxydodecanoyl-CoA. (S)-3-Hydroxydodecanoyl-CoA + NAD+ <=> 3-Oxododecanoyl-CoA + NADH + H+ (R04741, EC 1.1.1.211, 1.1.1.35). Catalysed by 3-hydroxyacyl-CoA dehydrogenase: hadh; enoyl-CoA hydratase / long-chain 3-hydroxyacyl-CoA dehydrogenase: hadhab, hadhaa.
19. (S)-3-Hydroxydodecanoyl-CoA <=> 2-trans-Dodecenoyl-CoA. (S)-3-Hydroxydodecanoyl-CoA <=> 2-trans-Dodecenoyl-CoA + H2O (R04170, EC 4.2.1.17). Catalysed by enoyl-CoA hydratase: echs1; enoyl-CoA hydratase / long-chain 3-hydroxyacyl-CoA dehydrogenase: hadhab, hadhaa.
20. 2-trans-Dodecenoyl-CoA => Lauroyl-CoA. Lauroyl-CoA + NADP+ <=> 2-trans-Dodecenoyl-CoA + NADPH + H+ (R03856, EC 1.3.1.38). Catalysed by mitochondrial enoyl-[acyl-carrier protein] reductase / trans-2-enoyl-CoA reductase: 130090195, mecr.
21. Lauroyl-CoA + Acetyl-CoA => 3-Oxotetradecanoyl-CoA. Lauroyl-CoA + Acetyl-CoA <=> CoA + 3-Oxotetradecanoyl-CoA (R03858, EC 2.3.1.16). Catalysed by acetyl-CoA acyltransferase: hadhb.
22. 3-Oxotetradecanoyl-CoA <=> (S)-3-Hydroxytetradecanoyl-CoA. (S)-3-Hydroxytetradecanoyl-CoA + NAD+ <=> 3-Oxotetradecanoyl-CoA + NADH (R04739, EC 1.1.1.211, 1.1.1.35). Catalysed by 3-hydroxyacyl-CoA dehydrogenase: hadh; enoyl-CoA hydratase / long-chain 3-hydroxyacyl-CoA dehydrogenase: hadhab, hadhaa.
23. (S)-3-Hydroxytetradecanoyl-CoA <=> trans-Tetradec-2-enoyl-CoA. (S)-3-Hydroxytetradecanoyl-CoA <=> trans-Tetradec-2-enoyl-CoA + H2O (R04740, EC 4.2.1.17). Catalysed by enoyl-CoA hydratase: echs1; enoyl-CoA hydratase / long-chain 3-hydroxyacyl-CoA dehydrogenase: hadhab, hadhaa.
24. trans-Tetradec-2-enoyl-CoA => Tetradecanoyl-CoA. Tetradecanoyl-CoA + NADP+ <=> trans-Tetradec-2-enoyl-CoA + NADPH + H+ (R03989, EC 1.3.1.38). Catalysed by mitochondrial enoyl-[acyl-carrier protein] reductase / trans-2-enoyl-CoA reductase: 130090195, mecr.
25. Tetradecanoyl-CoA + Acetyl-CoA => 3-Oxopalmitoyl-CoA. Tetradecanoyl-CoA + Acetyl-CoA <=> CoA + 3-Oxopalmitoyl-CoA (R03991, EC 2.3.1.16). Catalysed by acetyl-CoA acyltransferase: hadhb.
26. 3-Oxopalmitoyl-CoA <=> (S)-3-Hydroxyhexadecanoyl-CoA. (S)-3-Hydroxyhexadecanoyl-CoA + NAD+ <=> 3-Oxopalmitoyl-CoA + NADH + H+ (R04737, EC 1.1.1.211, 1.1.1.35). Catalysed by 3-hydroxyacyl-CoA dehydrogenase: hadh; enoyl-CoA hydratase / long-chain 3-hydroxyacyl-CoA dehydrogenase: hadhab, hadhaa.
27. (S)-3-Hydroxyhexadecanoyl-CoA <=> trans-Hexadec-2-enoyl-CoA. (S)-3-Hydroxyhexadecanoyl-CoA <=> trans-Hexadec-2-enoyl-CoA + H2O (R04738, EC 4.2.1.17). Catalysed by enoyl-CoA hydratase: echs1; enoyl-CoA hydratase / long-chain 3-hydroxyacyl-CoA dehydrogenase: hadhab, hadhaa.
28. trans-Hexadec-2-enoyl-CoA => Palmitoyl-CoA. Palmitoyl-CoA + NADP+ <=> trans-Hexadec-2-enoyl-CoA + NADPH + H+ (R01278, EC 1.3.1.38). Catalysed by mitochondrial enoyl-[acyl-carrier protein] reductase / trans-2-enoyl-CoA reductase: 130090195, mecr.

## Further reactions
- Palmitoyl-CoA => Hexadecanoic acid. Palmitoyl-CoA + H2O <=> CoA + Hexadecanoic acid (R01274, EC 3.1.2.2, 3.1.2.22). Catalysed by acyl-coenzyme A thioesterase 1/2/4: acot20 (130075494), acot19 (130099281); palmitoyl-protein thioesterase: ppt1 (130084256), ppt2a.2 (130104344); acyl-coenzyme A thioesterase 7: acot7 (130082017).
- Malonyl-CoA + Very-long-chain acyl-CoA => Very-long-chain 3-oxoacyl-CoA. Very-long-chain acyl-CoA + Malonyl-CoA <=> Very-long-chain 3-oxoacyl-CoA + CO2 + CoA (R10825, EC 2.3.1.199). Catalysed by elongation of very long chain fatty acids protein 6: elovl6l (130089154), elovl6 (130095157); elongation of very long chain fatty acids protein 2: elovl2 (130070363); elongation of very long chain fatty acids protein 5: elovl5 (130092320); elongation of very long chain fatty acids protein 1: elovl1b (130086619), elovl1a (130094471); elongation of very long chain fatty acids protein 4: elovl4b (130076232), elovl8b (130086122), elovl8a (130089362), elovl4a (130090657); elongation of very long chain fatty acids protein 7: elovl7a (130091599), elovl7b (130096595).
- Very-long-chain 3-oxoacyl-CoA => Very-long-chain (3R)-3-hydroxyacyl-CoA. Very-long-chain (3R)-3-hydroxyacyl-CoA + NADP+ <=> Very-long-chain 3-oxoacyl-CoA + NADPH + H+ (R10826, EC 1.1.1.330). Catalysed by 17beta-estradiol 17-dehydrogenase / very-long-chain 3-oxoacyl-CoA reductase: hsd20b2 (130072046), hsd17b12b (130091236), hsd17b12a (130104466).
- Very-long-chain (3R)-3-hydroxyacyl-CoA => Very-long-chain trans-2,3-dehydroacyl-CoA. Very-long-chain (3R)-3-hydroxyacyl-CoA <=> Very-long-chain trans-2,3-dehydroacyl-CoA + H2O (R10827, EC 4.2.1.134). Catalysed by very-long-chain (3R)-3-hydroxyacyl-CoA dehydratase: hacd3 (130087772), hacd4 (130091409), hacd2 (130096615), hacd1 (130106281).
- Very-long-chain trans-2,3-dehydroacyl-CoA => Long-chain acyl-CoA. Very-long-chain acyl-CoA + NADP+ <=> Very-long-chain trans-2,3-dehydroacyl-CoA + NADPH + H+ (R10828, EC 1.3.1.93). Catalysed by very-long-chain enoyl-CoA reductase: tecra (130069042), tecrl2a (130083795), tecrl2b (130089589).
- Long-chain acyl-CoA => Long-chain fatty acid. Long-chain acyl-CoA + H2O <=> Long-chain fatty acid + CoA (R09450, EC 3.1.2.2). Catalysed by acyl-coenzyme A thioesterase 1/2/4: acot20, acot19; acyl-coenzyme A thioesterase THEM4: them4 (130070499); acyl-coenzyme A thioesterase 7: acot7; acyl-coenzyme A thioesterase MBLAC2: mblac2 (130069496).

## Modules complete in this genome
- Fatty acid elongation in endoplasmic reticulum (M00415)
- Fatty acid elongation in mitochondria (M00085)
